Arginine and proline metabolism in Haemonchus contortus
Subsystem of Haecon_GEMv07 (haecon-GEM), a genome-scale metabolic model of Haemonchus contortus. It holds 67 reactions and 32 genes.

1. L-Arginine amidinohydrolase (MAR03816)
   arginine + H2O → ornithine + urea  (cytosol)
   Genes: V3C99_017173
   Evidence: PMID 12055339, 3583682, 743206, 9144563

2. L-ornithine carboxy-lyase (putrescine-forming) (MAR04212)
   H+ + ornithine → CO2 + putrescine  (cytosol)
   Genes: V3C99_013993
   Evidence: PMID 10623504, 15670771, 6853503, 8608396

3. S-adenosylmethioninamine:putrescine 3-aminopropyltransferase (MAR04075)
   putrescine + S-adenosylmethioninamine → 5-methylthioadenosine + H+ + spermidine  (cytosol)
   Genes: V3C99_010760
   Evidence: PMID 2730590, 3109311

4. S-methyl-5'-thioadenosine:phosphate S-methyl-5-thio-alpha-D-ribosyl-transferase (MAR05384)
   5-methylthioadenosine + Pi → adenine + methylthioribose-1p  (cytosol)
   Genes: V3C99_012522
   Evidence: PMID 1903946, 415762, 5378381, 7732755

5. S-adenosylmethioninamine:spermidine 3-aminopropyltransferase (MAR04077)
   S-adenosylmethioninamine + spermidine → 5-methylthioadenosine + H+ + spermine  (cytosol)
   Genes: V3C99_010760
   Evidence: PMID 2730590, 3109311

6. MAR06929
   CoA + H+ + N1-acetylspermine ⇌ acetyl-CoA + spermine  (cytosol)
   Genes: V3C99_002838
   Evidence: PMID 10978316

7. MAR06938
   CoA + H+ + N1-acetylspermidine ⇌ acetyl-CoA + spermidine  (cytosol)
   Genes: V3C99_002838
   Evidence: PMID 10978316

8. MAR06940
   CoA + H+ + N8-acetylspermidine ⇌ acetyl-CoA + spermidine  (cytosol)

9. MAR06956
   CoA + H+ + N1,N12-diacetylspermine ⇌ acetyl-CoA + N1-acetylspermine  (cytosol)

10. MAR06960
   CoA + H+ + N1,N8-diacetylspermidine ⇌ acetyl-CoA + N1-acetylspermidine  (cytosol)

11. acetyl-CoA:putrescine N-acetyltransferase (MAR08603)
   acetyl-CoA + putrescine → CoA + H+ + N-acetylputrescine  (cytosol)
   Genes: V3C99_002838

12. N-Acetylputrescine:oxygen oxidoreductase(deaminating)(flavin-containing) (MAR08604)
   H2O + N-acetylputrescine + O2 → H+ + H2O2 + N4-acetylaminobutanal + NH3  (cytosol)
   Genes: V3C99_006043 or V3C99_006060

13. N4-Acetylaminobutanal:NAD+ oxidoreductase (MAR08605)
   H2O + N4-acetylaminobutanal + NAD+ → 4-acetamidobutanoate + 2 H+ + NADH  (cytosol)
   Genes: V3C99_000187 or V3C99_001712 or V3C99_013685 or V3C99_013686 or V3C99_016653

14. N1-acetylspermidine:oxygen oxidoreductase (3-acetamidopropanal-forming) (MAR06961)
   H2O + N1-acetylspermidine + O2 → acetamidopropanal + H2O2 + putrescine  (cytosol)
   Genes: V3C99_013997 or V3C99_015481
   Evidence: PMID 11454677, 9359869

15. N1-acetylspermine:oxygen oxidoreductase (3-acetamidopropanal-forming) (MAR06958)
   H2O + N1-acetylspermine + O2 → acetamidopropanal + H2O2 + spermidine  (cytosol)
   Genes: V3C99_013997 or V3C99_015481
   Evidence: PMID 11454677, 9359869

16. spermidine:NAD+ oxidoreductase (MAR06965)
   dehydrospermidine + H+ + NADH ⇌ NAD+ + spermidine  (cytosol)
   Genes: V3C99_011666
   Evidence: PMID 9188485

17. MAR06967
   1,3-diaminopropane + deoxyhypusine ⇌ lysine + spermidine  (cytosol)
   Genes: V3C99_011666
   Evidence: PMID 9188485

18. N2-Acetyl-L-ornithine amidohydrolase (MAR08425)
   H2O + N-acetylornithine ⇌ acetate + ornithine  (cytosol)
   Genes: V3C99_001866 or V3C99_010078

19. L-Arginine iminohydrolase (MAR03832)
   arginine + H2O → citrulline + H+ + NH3  (cytosol)

20. carbonate hydro-lyase (carbon-dioxide-forming) (MAR03956)
   CO2 + H2O ⇌ H+ + HCO3-  (mitochondria)
   Genes: V3C99_017324

21. S-adenosyl-L-methionine carboxy-lyase [S-adenosyl 3-(methylsulfanyl)propylamine-forming] (MAR04073)
   H+ + SAM → CO2 + S-adenosylmethioninamine  (cytosol)
   Genes: V3C99_004351
   Evidence: PMID 1764068

22. L-arginine carboxy-lyase (agmatine-forming) (MAR04191)
   arginine + H+ → agmatine + CO2  (mitochondria)
   Genes: V3C99_013993
   Evidence: PMID 10800966, 14738999

23. L-ornithine carboxy-lyase (putrescine-forming) (MAR04422)
   H+ + ornithine → CO2 + putrescine  (extracellular)
   Genes: V3C99_013993
   Evidence: PMID 10623504, 15670771, 6853503, 8608396

24. MAR06953
   H2O + NAD+ + spermidine monoaldehyde 1 → 2 H+ + NADH + putreanine  (cytosol)
   Genes: V3C99_017662 or V3C99_018964
   Evidence: PMID 7040832, 10047787

25. MAR06954
   H2O + NAD+ + spermidine monoaldehyde 2 → 2 H+ + isoputreanine + NADH  (cytosol)
   Genes: V3C99_017662 or V3C99_018964
   Evidence: PMID 7040832, 10047787

26. MAR06955
   1-pyrroline + H2O ⇌ 4-aminobutanal  (mitochondria)
   Evidence: PMID 7040832, 10047787

27. 4-Aminobutyraldehyde:NAD+ oxidoreductase (MAR04605)
   4-aminobutanal + H2O + NADP+ → 4-aminobutyrate + 2 H+ + NADPH  (mitochondria)
   Genes: V3C99_000187 or V3C99_001712 or V3C99_013685 or V3C99_013686 or V3C99_016653
   Evidence: PMID 10467734, 11790142, 4817964, 8155713, 8645224, 8786138

28. MAR06957
   CoA + H+ + N1,N12-diacetylspermine ⇌ acetyl-CoA + N1-acetylspermine  (peroxisome)

29. MAR06930
   CoA + H+ + N1-acetylspermine ⇌ acetyl-CoA + spermine  (peroxisome)
   Genes: V3C99_002838
   Evidence: PMID 10978316

30. MAR06939
   CoA + H+ + N1-acetylspermidine ⇌ acetyl-CoA + spermidine  (peroxisome)
   Genes: V3C99_002838
   Evidence: PMID 10978316

31. N1-acetylspermine:oxygen oxidoreductase (3-acetamidopropanal-forming) (MAR06959)
   FAD + H2O + N1-acetylspermine → acetamidopropanal + FADH2 + spermidine  (peroxisome)
   Genes: V3C99_013997 or V3C99_015481
   Evidence: PMID 11454677, 9359869

32. MAR06963
   H2O + N1,N12-diacetylspermine + O2 → acetamidopropanal + H2O2 + N1-acetylspermidine  (cytosol)
   Genes: V3C99_013997 or V3C99_015481
   Evidence: PMID 11454677, 9359869

33. MAR06964
   FAD + H2O + N1,N12-diacetylspermine → acetamidopropanal + FADH2 + N1-acetylspermidine  (peroxisome)
   Genes: V3C99_013997 or V3C99_015481
   Evidence: PMID 11454677, 9359869

34. N1-acetylspermidine:oxygen oxidoreductase (3-acetamidopropanal-forming) (MAR06962)
   FAD + H2O + N1-acetylspermidine → acetamidopropanal + FADH2 + putrescine  (peroxisome)
   Genes: V3C99_013997 or V3C99_015481
   Evidence: PMID 11454677, 9359869

35. MAR06966
   1,3-diaminopropane + 1-pyrroline ⇌ dehydrospermidine  (cytosol)
   Genes: V3C99_011666
   Evidence: PMID 9188485

36. MAR06973
   2 H+ + NADH + spermic acid 1 ⇌ H2O + NAD+ + spermine monoaldehyde  (cytosol)
   Genes: V3C99_017662 or V3C99_018964
   Evidence: PMID 10047787, 7040832

37. L-Arginine amidinohydrolase (MAR08426)
   arginine + H2O → ornithine + urea  (mitochondria)
   Genes: V3C99_017173

38. L-Ornithine:2-oxo-acid aminotransferase (MAR03807)
   AKG + ornithine ⇌ glutamate + L-glutamate 5-semialdehyde  (mitochondria)
   Genes: V3C99_002532
   Evidence: PMID 11465067, 3816496, 6819292

39. L-glutamate gamma-semialdehyde:NAD+ oxidoreductase (MAR03806)
   glutamate + 2 H+ + NADH ⇌ H2O + L-glutamate 5-semialdehyde + NAD+  (mitochondria)
   Genes: V3C99_012772
   Evidence: PMID 1286669, 2211729

40. MAR03820
   1-pyrroline-5-carboxylate + H+ + H2O ⇌ L-glutamate 5-semialdehyde  (mitochondria)
   Genes: V3C99_012772
   Evidence: PMID 1286669, 2211729, 8621661

41. MAR08427
   ADP + creatine-phosphate + H+ ⇌ ATP + creatine  (mitochondria)
   Genes: V3C99_004358 or V3C99_019083

42. MAR08431
   creatine-phosphate → creatinine + Pi  (cytosol)

43. 2, 3-Diketo-5-Methylthio-1-Phosphopentane Degradation Reaction (MAR00251)
   2,3-diketo-5-methylthiopentyl-1-phosphate + H2O + O2 → 4-methylthio-2-oxobutanoic acid + formate + 2 H+ + Pi  (cytosol)
   Evidence: PMID 2543672

44. MAR08607
   4-methylthio-2-oxobutanoic acid + glutamine + 2 H+ → glutamate + methionine  (cytosol)

45. N4-Acetylaminobutanal:NAD+ Oxidoreductase, Mitochondrial (MAR01523)
   H2O + NAD+ + N4-acetylaminobutanal → 2 H+ + NADH + 4-acetamidobutanoate  (mitochondria)
   Genes: V3C99_012772 or V3C99_013685 or V3C99_013686

46. L-Proline, 2-Oxoglutarate:Oxygen Oxidoreductase (4-Hydroxylating), Endoplasmatic Reticulum (MAR01649)
   O2 + AKG + proline → CO2 + succinate + trans-4-hydroxy-L-proline  (endoplasmic reticulum)
   Genes: V3C99_008255 and V3C99_017203
   Evidence: PMID 12714038, 2543975, 3034602

47. L-Erythro-4-Hydroxyglutamate:2-Oxoglutarate Aminotransferase (MAR11399)
   AKG + L-erythro-4-hydroxyglutamate → glutamate + 4-hydroxy-2-oxoglutarate  (cytosol)
   Genes: V3C99_016521
   Evidence: PMID 13948827

48. MAR15035
   arginine + ATP ⇌ ADP + H+ + L-arginine-phosphate  (cytosol)
   Genes: V3C99_004358 or V3C99_019083

49. MAR03819
   1-pyrroline-5-carboxylate + H+ + H2O ⇌ L-glutamate 5-semialdehyde  (cytosol)
   Genes: V3C99_012772

50. L-Proline:NADP+ 5-oxidoreductase (MAR03833)
   1-pyrroline-5-carboxylate + 2 H+ + NADPH → NADP+ + proline  (cytosol)
   Genes: V3C99_005133 or V3C99_006534
   Evidence: PMID 12514185, 2722838, 3768405, 6250440

51. L-Proline,2-oxoglutarate:oxygen oxidoreductase (4-hydroxylating) (MAR04776)
   AKG + O2 + proline → CO2 + succinate + trans-4-hydroxy-L-proline  (cytosol)
   Genes: V3C99_008255

52. trans-4-Hydroxy-L-proline:NAD+ 5-oxidoreductase (MAR04778)
   NAD+ + trans-4-hydroxy-L-proline → 2 H+ + L-1-pyrroline-3-hydroxy-5-carboxylate + NADH  (cytosol)
   Genes: V3C99_005133 or V3C99_006534
   Evidence: PMID 12514185, 3768405, 6250440, 675382

53. trans-4-Hydroxy-L-proline:NADP+ 5-oxidoreductase (MAR04780)
   NADP+ + trans-4-hydroxy-L-proline → 2 H+ + L-1-pyrroline-3-hydroxy-5-carboxylate + NADPH  (cytosol)
   Genes: V3C99_005133 or V3C99_006534
   Evidence: PMID 12514185, 3768405, 6250440, 675382

54. L-proline:(acceptor) oxidoreductase (MAR08610)
   FAD + proline → 1-pyrroline-5-carboxylate + FADH2 + H+  (cytosol)
   Genes: V3C99_009268

55. L-Proline:NAD+ 5-oxidoreductase (MAR03835)
   1-pyrroline-5-carboxylate + 2 H+ + NADH → NAD+ + proline  (cytosol)
   Genes: V3C99_005133 or V3C99_006534
   Evidence: PMID 12376638, 12514185, 16730026, 3768405, 6250440, 9003320

56. L-Proline:NAD+ 5-oxidoreductase (MAR03837)
   1-pyrroline-5-carboxylate + 2 H+ + NADH → NAD+ + proline  (mitochondria)
   Genes: V3C99_005133 or V3C99_006534

57. L-Proline,2-oxoglutarate:oxygen oxidoreductase (4-hydroxylating) (MAR04777)
   AKG + O2 + proline → CO2 + succinate + trans-4-hydroxy-L-proline  (mitochondria)
   Genes: V3C99_008255

58. trans-4-Hydroxy-L-proline:NAD+ 5-oxidoreductase (MAR04779)
   NAD+ + trans-4-hydroxy-L-proline → 2 H+ + L-1-pyrroline-3-hydroxy-5-carboxylate + NADH  (mitochondria)
   Genes: V3C99_005133 or V3C99_006534
   Evidence: PMID 12514185, 3768405, 6250440, 675382

59. L-1-pyrroline-3-hydroxy-5-carboxylate:NAD+ oxidoreductase (MAR04784)
   2 H2O + L-1-pyrroline-3-hydroxy-5-carboxylate + NAD+ → H+ + L-erythro-4-hydroxyglutamate + NADH  (mitochondria)
   Genes: V3C99_012772
   Evidence: PMID 1286669, 15535970, 2211729

60. L-erythro-4-hydroxyglutamate:2-oxoglutarate aminotransferase (MAR04786)
   AKG + L-erythro-4-hydroxyglutamate → 4-hydroxy-2-oxoglutarate + glutamate  (mitochondria)
   Genes: V3C99_004410 or V3C99_016521

61. L-erythro-4-Hydroxyglutamate:NAD+ oxidoreductase (MAR08097)
   2 H+ + L-erythro-4-hydroxyglutamate + NADH ⇌ H2O + L-4-hydroxyglutamate semialdehyde + NAD+  (mitochondria)
   Genes: V3C99_012772

62. MAR08096
   H+ + H2O + L-1-pyrroline-3-hydroxy-5-carboxylate ⇌ L-4-hydroxyglutamate semialdehyde  (mitochondria)
   Genes: V3C99_012772

63. D-aspartate:2-oxoglutarate aminotransferase (MAR08098)
   L-erythro-4-hydroxyglutamate + OAA → 4-hydroxy-2-oxoglutarate + aspartate  (mitochondria)
   Genes: V3C99_004410

64. L-1-pyrroline-3-hydroxy-5-carboxylate:NADP+ oxidoreductase (MAR04785)
   2 H2O + L-1-pyrroline-3-hydroxy-5-carboxylate + NADP+ → H+ + L-erythro-4-hydroxyglutamate + NADPH  (mitochondria)
   Genes: V3C99_012772
   Evidence: PMID 1286669, 2211729

65. trans-4-Hydroxy-L-proline:NADP+ 5-oxidoreductase (MAR04781)
   NADP+ + trans-4-hydroxy-L-proline → 2 H+ + L-1-pyrroline-3-hydroxy-5-carboxylate + NADPH  (mitochondria)
   Genes: V3C99_005133 or V3C99_006534
   Evidence: PMID 12514185, 3768405, 6250440, 675382

66. L-proline:(acceptor) oxidoreductase (MAR08611)
   FAD + proline → 1-pyrroline-5-carboxylate + FADH2 + H+  (mitochondria)
   Genes: V3C99_009268
   Evidence: PMID 18506409

67. L-Proline:NADP+ 5-oxidoreductase (MAR08609)
   1-pyrroline-5-carboxylate + 2 H+ + NADPH → NADP+ + proline  (mitochondria)
   Genes: V3C99_005133 or V3C99_006534